Pyrimidine catabolism in Aeromonas hydrophila RB AH
Subsystem of AGORA2 Aeromonas hydrophila RB AH, a genome-scale metabolic model of Aeromonas hydrophila RB AH, version 2.01. It holds 12 reactions and 10 genes.

1. Cytosine Deaminase, EC 3.5.4.1
   cytosine + H2O + H+ => Ammonium + uracil  (cytosol)
   Genes: Aeromonas_hydrophila_RB_AH__.RAST.CDS.4075
   Rhea 20608; KEGG R00974; MetaNetX MNXR96927

2. Pyrimidine-Nucleoside Phosphorylase (Uracil), EC 2.4.2.2, 2.4.2.3
   phosphate + Uridine <=> alpha-D-Ribose 1-phosphate + uracil  (cytosol)
   Genes: Aeromonas_hydrophila_RB_AH__.RAST.CDS.2545
   Rhea 24391; KEGG R01876; MetaNetX MNXR103377

3. DUTP Diphosphatase, EC 3.6.1.-, 3.6.1.23, 3.6.1.9
   dUTP + H2O => dUMP + H+ + Diphosphate  (cytosol)
   Genes: Aeromonas_hydrophila_RB_AH__.RAST.CDS.4159
   Rhea 10251; KEGG R02100; MetaNetX MNXR97822

4. 5-Nucleotidase (dUMP), EC 3.1.3.5, 3.1.3.89
   dUMP + H2O => Deoxyuridine + phosphate  (cytosol)
   Genes: (Aeromonas_hydrophila_RB_AH__.RAST.CDS.390 or Aeromonas_hydrophila_RB_AH__.RAST.CDS.3048 or Aeromonas_hydrophila_RB_AH__.RAST.CDS.1289 or Aeromonas_hydrophila_RB_AH__.RAST.CDS.1306) or Aeromonas_hydrophila_RB_AH__.RAST.CDS.3240
   Rhea 29358; KEGG R02102; MetaNetX MNXR102028

5. 5-Methylcytosine aminohydrolase, EC 3.5.4.1
   5-Methylcytosine + H2O + H+ => Ammonium + Thymine  (cytosol)
   Genes: Aeromonas_hydrophila_RB_AH__.RAST.CDS.4075
   MetaNetX MNXR83288

6. Thymidine Phosphorylase, EC 2.4.2.2, 2.4.2.4
   phosphate + Thymidine <=> 2-Deoxy-D-ribose 1-phosphate + Thymine  (cytosol)
   Genes: Aeromonas_hydrophila_RB_AH__.RAST.CDS.4713
   KEGG R01570; MetaNetX MNXR104887

7. 5-Nucleotidase (UMP), EC 3.1.3.5
   H2O + UMP => phosphate + Uridine  (cytosol)
   Genes: Aeromonas_hydrophila_RB_AH__.RAST.CDS.1289 or Aeromonas_hydrophila_RB_AH__.RAST.CDS.1306 or Aeromonas_hydrophila_RB_AH__.RAST.CDS.390 or Aeromonas_hydrophila_RB_AH__.RAST.CDS.3048
   Rhea 29362; KEGG R00963; MetaNetX MNXR102032

8. 5-Nucleotidase (dCMP), EC 3.1.3.5, 3.1.3.89
   dCMP + H2O => Deoxycytidine + phosphate  (cytosol)
   Genes: Aeromonas_hydrophila_RB_AH__.RAST.CDS.1289 or Aeromonas_hydrophila_RB_AH__.RAST.CDS.1306 or Aeromonas_hydrophila_RB_AH__.RAST.CDS.390 or Aeromonas_hydrophila_RB_AH__.RAST.CDS.3048
   Rhea 29366; KEGG R01664; MetaNetX MNXR102033

9. Deoxycytidine Deaminase, EC 3.5.4.5
   Deoxycytidine + H2O + H+ => Deoxyuridine + Ammonium  (cytosol)
   Genes: Aeromonas_hydrophila_RB_AH__.RAST.CDS.1244
   Rhea 13436; KEGG R02485; MetaNetX MNXR97207

10. 5-Nucleotidase (CMP), EC 3.1.3.5, 3.1.3.91
   CMP + H2O => Cytidine + phosphate  (cytosol)
   Genes: Aeromonas_hydrophila_RB_AH__.RAST.CDS.1289 or Aeromonas_hydrophila_RB_AH__.RAST.CDS.1306 or Aeromonas_hydrophila_RB_AH__.RAST.CDS.390 or Aeromonas_hydrophila_RB_AH__.RAST.CDS.3048
   Rhea 29370; KEGG R00511; MetaNetX MNXR102034

11. Cytidine Deaminase, EC 3.5.4.5
   Cytidine + H2O + H+ => Ammonium + Uridine  (cytosol)
   Genes: Aeromonas_hydrophila_RB_AH__.RAST.CDS.1244
   Rhea 16072; KEGG R01878; MetaNetX MNXR97039

12. 5-Nucleotidase (dTMP), EC 3.1.3.35, 3.1.3.5, 3.1.3.89
   dTMP + H2O => phosphate + Thymidine  (cytosol)
   Genes: Aeromonas_hydrophila_RB_AH__.RAST.CDS.1306 or Aeromonas_hydrophila_RB_AH__.RAST.CDS.1289 or Aeromonas_hydrophila_RB_AH__.RAST.CDS.3048 or Aeromonas_hydrophila_RB_AH__.RAST.CDS.390
   Rhea 11083; KEGG R01569; MetaNetX MNXR102035

Genes: Aeromonas_hydrophila_RB_AH__.RAST.CDS.4075, Aeromonas_hydrophila_RB_AH__.RAST.CDS.1244, Aeromonas_hydrophila_RB_AH__.RAST.CDS.4159, Aeromonas_hydrophila_RB_AH__.RAST.CDS.390, Aeromonas_hydrophila_RB_AH__.RAST.CDS.3048, Aeromonas_hydrophila_RB_AH__.RAST.CDS.1289, Aeromonas_hydrophila_RB_AH__.RAST.CDS.1306, Aeromonas_hydrophila_RB_AH__.RAST.CDS.3240, Aeromonas_hydrophila_RB_AH__.RAST.CDS.2545, Aeromonas_hydrophila_RB_AH__.RAST.CDS.4713